Organism: Durio zibethinus
Source: MapMan bin assignment (PLAZA 5.0)

Genes assigned to this bin (16):
Duzib116G0585, Duzib160G0221, Duzib168G1970, Duzib084G1260, Duzib068G0833, Duzib248G0020, Duzib041G0155, Duzib168G2213, Duzib205G1142, Duzib187G0045, Duzib150G0608, Duzib138G0078, Duzib093G1465, Duzib235G1485, Duzib068G1295, Duzib133G0118

MapMan bin: Protein homeostasis > proteolysis > cysteine-type peptidase activities > C97-class peptidase (PPPDE)
Identifier: 19.4.1.7
Parent bin: Protein homeostasis > proteolysis > cysteine-type peptidase activities
